Enterobactin biosynthesis in Ochrobactrum soli

Class: Siderophore biosynthesis. Proteins placed by automatic annotation (unreviewed entries).

Member. Genes: HKX02_20770 (A0A849KZM4)
  apo-[aryl-carrier protein] + CoA = holo-[aryl-carrier protein] + adenosine 3',5'-bisphosphate + H(+) [RHEA:48404]
  apo-[peptidyl-carrier protein] + CoA = holo-[peptidyl-carrier protein] + adenosine 3',5'-bisphosphate + H(+) [RHEA:46228]
